MapMan bin: Secondary metabolism > terpenoids > carotenoid biosynthesis > xanthophylls > violaxanthin de-epoxidase (VDE)
Species: Asparagus officinalis
Database: MapMan bin assignment (PLAZA 5.0)
Identifier: 9.1.6.2.2
Parent bin: Secondary metabolism > terpenoids > carotenoid biosynthesis > xanthophylls

Genes assigned to this bin (1):
- evm.TU.AsparagusV1_09.1037.V1.1
